Organism: Mycolicibacterium rhodesiae. Proteins placed by automatic annotation (unreviewed entries).

Member: glucose-1-phosphate adenylyltransferase (EC 2.7.7.27). Genes: glgC (BST42_21040, A0A1X0IPW0)
  alpha-D-glucose 1-phosphate + ATP + H(+) = ADP-alpha-D-glucose + diphosphate [RHEA:12120]
Member: maltokinase (EC 2.7.1.175). Genes: BST42_05875 (A0A1X0J340)
  D-maltose + ATP = alpha-maltose 1-phosphate + ADP + H(+) [RHEA:31915]
Other members. Genes: glgB (BST42_24755, A0A1X0IL17)

Pathway: glycogen biosynthesis (glycan biosynthesis) in Mycolicibacterium rhodesiae.
